Citric Acid Cycle in Nitrosospira lacus APG3
Subsystem of EMBL GEMs Nitrosospira lacus APG3, a genome-scale metabolic model of Nitrosospira lacus APG3. It holds 11 reactions and 19 genes.
The model file names no subsystems; reactions are grouped by the subsystem or pathway that their identifiers have in BiGG, VMH, KEGG or MetaCyc, so a group may be only a fragment of its pathway.

- CoA + S Succinyldihydrolipoamide -> Succinyl-CoA + Dihydrolipoamide in the cytosol. Oxoglutarate dehydrogenase (dihydrolipoamide S-succinyltransferase) (EC 2.3.1.61), encoded by WP_004177795.1.
- ATP + CoA + Succinate <-> ADP + Phosphate + Succinyl-CoA in the cytosol. Succinyl-CoA synthetase (ADP-forming) (EC 6.2.1.5), encoded by (WP_004179435.1 and WP_004179436.1) or (WP_085922040.1 and WP_085922041.1).
- Fumarate + H2O <-> L-Malate in the cytosol. Fumarase (EC 4.2.1.2), encoded by WP_004180634.1.
- L-Malate + NAD+ <-> H+ + NADH + Oxaloacetate in the cytosol. Malate dehydrogenase (EC 1.1.1.37), encoded by WP_004174175.1 or WP_004177811.1.
- Acetyl-CoA + H2O + Oxaloacetate -> Citrate + CoA + H+ in the cytosol. Citrate synthase (EC 2.3.3.3), encoded by WP_004175738.1 or WP_004177797.1.
- Citrate <-> Isocitrate in the cytosol. Aconitase (EC 4.2.1.3), encoded by WP_004175700.1.
- Cis-Aconitate + H2O <-> Isocitrate in the cytosol. Aconitase (half-reaction B, Isocitrate hydro-lyase) (EC 4.2.1.3), encoded by WP_004175700.1.
- Isocitrate + NADP+ <-> 2-Oxoglutarate + CO2 + NADPH in the cytosol. Isocitrate dehydrogenase (NADP) (EC 1.1.1.42), encoded by WP_004174374.1.
- 2-Oxoglutarate + CoA + NAD+ -> CO2 + NADH + Succinyl-CoA in the cytosol. 2-Oxogluterate dehydrogenase (EC 2.3.1.61), encoded by (WP_004175052.1 and WP_004177795.1 and WP_004177796.1) or (WP_004177794.1 and WP_004177795.1 and WP_004177796.1).
- Citrate <-> Cis-Aconitate + H2O in the cytosol. Aconitase (half-reaction A, Citrate hydro-lyase) (EC 4.2.1.3), encoded by WP_004175700.1.
- FADH2 + Fumarate -> FAD + Succinate in the cytosol. Succinate dehydrogenase (EC 1.3.5.1), encoded by WP_004177799.1 and WP_004177802.1 and WP_004177803.1 and WP_004177804.1.

Genes: WP_004175700.1, WP_004177795.1, WP_004175052.1, WP_004177796.1, WP_004177794.1, WP_004175738.1, WP_004177797.1, WP_004180634.1, WP_004174374.1, WP_004174175.1, WP_004177811.1, WP_004177799.1, WP_004177802.1, WP_004177803.1, WP_004177804.1, WP_004179435.1, WP_004179436.1, WP_085922040.1, WP_085922041.1